Organism: Physcomitrium patens
Source: MapMan bin assignment (MapMan 3, cosmoss V1.6)

Genes assigned to this bin (6):
Pp1s101_10V6.1, Pp1s334_38V6.1, Pp1s438_20V6.1, Pp1s438_20V6.2, Pp1s83_247V6.1, Pp1s83_247V6.2

MapMan bin: protein > synthesis > ribosomal protein > eukaryotic > 60S subunit > L14
Identifier: 29.2.1.2.2.14
Parent bin: protein > synthesis > ribosomal protein > eukaryotic > 60S subunit
